Taurine and hypotaurine metabolism - Glutamicibacter nicotianae
KEGG pathway gnc00430
Organism: Glutamicibacter nicotianae (Prokaryotes > Bacteria > Actinomycetota > Glutamicibacter)
The steps and any description are KEGG's general ones. This genome's genes are matched to them by orthology.
Class: Metabolism > Metabolism of other amino acids

Reactions:
  2-Oxoglutarate + Taurine => L-Glutamate + Sulfoacetaldehyde. Taurine + 2-Oxoglutarate <=> Sulfoacetaldehyde + L-Glutamate (R01684, EC 2.6.1.55). Catalysed by taurine---2-oxoglutarate transaminase: QQS42_13110.
  L-Glutamate => 2-Oxoglutarate. L-Glutamate + NAD+ + H2O <=> 2-Oxoglutarate + Ammonia + NADH + H+ (R00243, EC 1.4.1.2). Catalysed by glutamate dehydrogenase: QQS42_10755.
  Taurine => 5-L-Glutamyl-taurine. (5-L-Glutamyl)-peptide + Taurine <=> Peptide + 5-L-Glutamyl-taurine (R01687, EC 2.3.2.2). Catalysed by gamma-glutamyltranspeptidase / glutathione hydrolase: ggt (QQS42_01395).
  L-Alanine <=> Pyruvate. L-Alanine + NAD+ + H2O <=> Pyruvate + Ammonia + NADH + H+ (R00396, EC 1.4.1.1). Catalysed by alanine dehydrogenase: ald (QQS42_16695).
